Organism: Amycolatopsis albispora. Proteins placed by automatic annotation (unreviewed entries).

Other members. Genes: A4R43_02720 (A0A344L0J3), A4R43_12575 (A0A344L5G1), A4R43_12590 (A0A344L5G4), A4R43_21840 (A0A344L9U1), A4R43_38650 (A0A344LHX8)

Pathway: vancomycin biosynthesis (antibiotic biosynthesis) in Amycolatopsis albispora.
